DTTP biosynthesis in Epilithonimonas xixisoli

Class: Pyrimidine metabolism. Proteins placed by automatic annotation (unreviewed entries).

Member: thymidylate synthase (EC 2.1.1.45). Genes: thyA (B0I22_1402, A0A4R8IFB5)
  dUMP + (6R)-5,10-methylene-5,6,7,8-tetrahydrofolate = 7,8-dihydrofolate + dTMP [RHEA:12104]
